Protein modification > phosphorylation > TKL protein kinase superfamily > protein kinase (LRR-XI)
Zostera marina, MapMan bin assignment (PLAZA 5.0)

Identifier: 18.4.1.11
Parent bin: Protein modification > phosphorylation > TKL protein kinase superfamily

Genes assigned to this bin (11):
Zosma01g02240, Zosma01g22140, Zosma02g04360, Zosma03g25060, Zosma04g25890, Zosma05g10370, Zosma05g27400, Zosma05g29130, Zosma05g29240, Zosma06g02810, Zosma06g07640
